A KEGG organism pathway
Organism: Echinococcus granulosus (hydatid tapeworm) (Eukaryotes > Animals > other Protostomes > Flatworms)
Projected from a reference pathway through KEGG orthologs, so not all of it need apply to this organism.
Only part of this genome's gene assignments is listed here.

## Interactions and regulation (reference wiring, genes placed by orthology)
- Key: -> activation, -| inhibition, => induced expression, =| repressed expression, --- binding, -+- dissociation, ..> indirect effect, -/- lost interaction, ... state change.
- EGR_08246 [GNAQ] -> EGR_00105 [PLCB]
- EGR_00105 [PLCB] is linked to EGR_03545 [PRKCB] via Diacylglycerol
- L-Glutamate is linked to EGR_05288 [GRM3], EGR_02009 [GRIN1]/EGR_02016 [GRIN1]/EGR_04408 [GRIN2B] and EGR_01271 [SLC1A1] (relation type not given)
- EGR_05288 [GRM3] -> EGR_02091 [GNB5]/EGR_07086 [GNAO]
- EGR_02091 [GNB5]/EGR_07086 [GNAO] -| EGR_00868 [ADCY9]/EGR_01141 [ADCY9]/EGR_01447 [ADCY9]
- Calcium cation/Sodium cation is linked to EGR_02009 [GRIN1]/EGR_02016 [GRIN1]/EGR_04408 [GRIN2B] (relation type not given)
- EGR_04343 [GNAS] -> EGR_00868 [ADCY9]/EGR_01141 [ADCY9]/EGR_01447 [ADCY9]
- EGR_00868 [ADCY9]/EGR_01141 [ADCY9]/EGR_01447 [ADCY9] is linked to EGR_04421 [PKA]/EGR_06851 [PKA]/EGR_06877 [PKA] via 3',5'-Cyclic AMP
- L-Adrenaline/L-Noradrenaline is linked to EGR_02979 [SLC18A1_2] (relation type not given)
- Histamine is linked to EGR_02979 [SLC18A1_2] (relation type not given)
- Glycine is linked to EGR_04431 [GLRA1] group (EGR_04431 [GLRA1], EGR_04413 [GLRA3], EGR_06588 [GLRA3], EGR_06589 [GLRA3]) (relation type not given)
- Cl- is linked to EGR_04431 [GLRA1] group (relation type not given)
- Acetylcholine is linked to EGR_00434 [CHRM3] and EGR_04748 [CHRNA4] (relation type not given)
- EGR_00434 [CHRM3] -> EGR_08246 [GNAQ]
- ATP is linked to EGR_02600 [P2RX4]/EGR_10241 [P2RX5] (relation type not given)
- Sodium cation/Calcium cation is linked to EGR_02600 [P2RX4]/EGR_10241 [P2RX5] (relation type not given)
- EGR_04525 [ACHE]/EGR_07877 [ACHE] is linked to EGR_03641 [CHAT] via Choline
- Sodium cation/Calcium cation is linked to EGR_04748 [CHRNA4] (relation type not given)
- Dopamine is linked to EGR_02979 [SLC18A1_2] (relation type not given)
- EGR_01843 [OPRK1] -> EGR_02091 [GNB5]/EGR_07086 [GNAO]
- Serotonin is linked to EGR_06130 [HTR7], EGR_00877 [HTR1] and EGR_05393 [SLC6A4] (relation type not given)
- EGR_00877 [HTR1] -> EGR_02091 [GNB5]/EGR_07086 [GNAO]
- EGR_06130 [HTR7] -> EGR_04343 [GNAS]
- EGR_05456 [TACR3] -> EGR_08246 [GNAQ]
- Serotonin is linked to EGR_02979 [SLC18A1_2] (relation type not given)

## Genes
- EGR_03641: Choline O-acetyltransferase [K00623; EC 2.3.1.6]
- EGR_04525: Acetylcholinesterase [K01049; EC 3.1.1.7]
- EGR_07877: Acetylcholinesterase [K01049; EC 3.1.1.7]
- EGR_00434: Muscarinic acetylcholine receptor M5 [K04131]
- EGR_00877: 5-hydroxytryptamine receptor [K04153]
- EGR_06130: 5-hydroxytryptamine receptor 7 [K04163]
- EGR_01843: kappa-type opioid receptor [K04214]
- EGR_05456: tachykinin receptor 3 [K04224]
- EGR_04421: cAMP-dependent protein kinase catalytic subunit alpha [K04345; EC 2.7.11.11]
- EGR_06851: cAMP-dependent protein kinase catalytic subunit alpha [K04345; EC 2.7.11.11]
- EGR_06877: cAMP-dependent protein kinase catalytic subunit alpha [K04345; EC 2.7.11.11]
- EGR_07086: guanine nucleotide-binding protein G(o) subunit alpha [K04534]
- EGR_02091: guanine nucleotide-binding protein subunit beta-5 [K04539]
- EGR_05288: metabotropic glutamate receptor 3 [K04606]
- EGR_04343: guanine nucleotide-binding protein G(s) subunit alpha [K04632]
- EGR_08246: guanine nucleotide-binding protein G(q) subunit alpha [K04634]
- EGR_04748: Neuronal acetylcholine receptor subunit beta-3 [K04806]
- EGR_05393: solute carrier family 6 (neurotransmitter transporter, serotonin) member 4 [K05037]
- EGR_04431: Glycine receptor subunit alphaZ1 [K05193]
- EGR_04413: Glycine receptor subunit alpha-3 [K05195]
- EGR_06588: Glycine receptor subunit alpha-3 [K05195]
- EGR_06589: Glycine receptor subunit alpha-3 [K05195]
- EGR_02009: Glutamate [NMDA] receptor subunit [K05208]
- EGR_02016: Glutamate [NMDA] receptor subunit [K05208]
- EGR_04408: Glutamate [NMDA] receptor subunit epsilon-2 [K05210]
- EGR_02600: P2X purinoceptor 4 [K05218]
- EGR_10241: P2X purinoceptor [K05219]
- EGR_01271: solute carrier family 1 (neuronal/epithelial high affinity glutamate transporter), member 1 [K05612]
- EGR_00105: 1-phosphatidylinositol-4,5-bisphosphate phosphodiesterase beta-4 [K05858; EC 3.1.4.11]
- EGR_00868: Adenylate cyclase type [K08049; EC 4.6.1.1]
- EGR_01141: Adenylate cyclase type [K08049; EC 4.6.1.1]
- EGR_01447: Adenylate cyclase type 9 [K08049; EC 4.6.1.1]
- EGR_02979: MFS transporter, DHA1 family, solute carrier family 18 (vesicular amine transporter), member A1/2 [K08155]
- EGR_08733: solute carrier family 5 (high affinity choline transporter), member 7 [K14387]
- EGR_03545: Protein kinase C, brain isozyme [K19662; EC 2.7.11.13]

The pathway described above: Neuroactive ligand signaling - Echinococcus granulosus (hydatid tapeworm)
KEGG pathway egl04082
Class: Environmental Information Processing > Signaling molecules and interaction
